Pathway: Exopolysaccharide biosynthesis - Corynebacterium ulcerans 809
KEGG pathway cuc00543
Organism: Corynebacterium ulcerans 809 (Prokaryotes > Bacteria > Actinomycetota > Corynebacterium)
The steps and any description are KEGG's general ones. This genome's genes are matched to them by orthology.
Class: Metabolism > Glycan biosynthesis and metabolism

Extracellular polysaccharides or exopolysaccharides (EPS) are diverse macromolecules synthesized by microorganisms and secreted into the surrounding environment. Major parts of biofilms for bacterial communities are formed by exopolysaccharides, such as colonic acid, alginate, Psl polysaccharide, poly-N-acetyl-glucosamine and vibrio polysaccharide. Other examples of EPSs include amylovoran and stewartan in plant-pathogenic bacteria, as well as industrially used xanthan.

## Genes
- rfe (CULC809_00887): undecaprenyl-phosphate alpha-N-acetylglucosaminyltransferase [K02851; EC 2.7.8.33, 2.7.8.35]
- cysE (CULC809_01773): Serine acetyltransferase [K00640; EC 2.3.1.30]
